Hypericibacter-adhaerens (paromita98/RECONSTRUCTION-OF-GENOME-SCALE-METABOLIC-MODEL): long chain fatty acid ester synthesis (engineered)
Organism: Hypericibacter adhaerens
37 reactions and 7 genes.

reaction | equation | compartment | EC | gene rule | PMID
pyruvate:thiamin diphosphate acetaldehydetransferase (decarboxylating) | H+ + Pyruvate + TPP → CO2 + 2-Hydroxyethyl-ThPP | cytosol | 2.2.1.6, 4.1.3.18 | (NZ_CP042582_1_1011603_1009966 or NZ_CP042582_1_1336927_1335323 or NZ_CP042582_1_1374191_1375942 or NZ_CP042582_1_2147610_2146015 or NZ_CP042582_1_2844001_2845590) and NZ_CP042582_1_2492774_2493724 | -
rxn00544 | TPP + Acetaldehyde ⇌ 2-Hydroxyethyl-ThPP | cytosol | 4.1.1.1 | - | -
pyruvate carboxy-lyase (acetaldehyde-forming) | H+ + Pyruvate → CO2 + Acetaldehyde | cytosol | 4.1.1.1 | - | -
Butanoate:CoA ligase (AMP-forming) | ATP + CoA + Butyrate → PPi + H+ + AMP + Butyryl-CoA | cytosol | 6.2.1.3 | NZ_CP042582_1_3287269_3285674 | -
Palmitate:CoA ligase (AMP-forming) | ATP + CoA + Palmitate → PPi + H+ + AMP + Palmitoyl-CoA | cytosol | 6.2.1.3 | NZ_CP042582_1_3287269_3285674 | -
FACOAL140(ISO) | ATP + CoA + fa1 → PPi + AMP + fa1coa | cytosol | 6.2.1.3 | NZ_CP042582_1_3287269_3285674 | -
FACOAL150(anteiso) | ATP + CoA + fa4 → PPi + AMP + fa4coa | cytosol | 6.2.1.3 | NZ_CP042582_1_3287269_3285674 | -
FACOAL150(ISO) | ATP + CoA + fa3 → PPi + AMP + fa3coa | cytosol | 6.2.1.3 | NZ_CP042582_1_3287269_3285674 | -
FACOAL160(ISO) | ATP + CoA + fa6 → PPi + AMP + fa6coa | cytosol | 6.2.1.3 | NZ_CP042582_1_3287269_3285674 | -
FACOAL170(anteiso) | ATP + CoA + fa12 → PPi + AMP + fa12coa | cytosol | 6.2.1.3 | NZ_CP042582_1_3287269_3285674 | -
FACOAL170(ISO) | ATP + CoA + fa11 → PPi + AMP + fa11coa | cytosol | 6.2.1.3 | NZ_CP042582_1_3287269_3285674 | -
acyl-coenzyme A ligase | ATP + CoA + Myristic acid → PPi + H+ + AMP + Myristoyl-CoA | cytosol | 6.2.1.3 | NZ_CP042582_1_3287269_3285674 | -
fatty-acid-CoA ligase (decanoate transport via vectoral Co-A coupling) | ATP [cytosol] + CoA [cytosol] + H+ [extracellular space] + Decanoate [extracellular space] → PPi [cytosol] + 2 H+ [cytosol] + AMP [cytosol] + Decanoyl-CoA [cytosol] | several | 6.2.1.3 | NZ_CP042582_1_3287269_3285674 | -
fatty-acid-CoA ligase (dodecanoate transport via vectoral Co-A coupling) | ATP [cytosol] + CoA [cytosol] + H+ [extracellular space] + ddca [extracellular space] → PPi [cytosol] + 2 H+ [cytosol] + AMP [cytosol] + Lauroyl-CoA [cytosol] | several | 6.2.1.3 | NZ_CP042582_1_3287269_3285674 | -
fatty-acid-CoA ligase (tetradecanoate transport via vectoral Co-A coupling) | ATP [cytosol] + CoA [cytosol] + H+ [extracellular space] + Myristic acid [extracellular space] → PPi [cytosol] + 2 H+ [cytosol] + AMP [cytosol] + Myristoyl-CoA [cytosol] | several | 6.2.1.3 | NZ_CP042582_1_3287269_3285674 | -
fatty-acid-CoA ligase (tetradecenoate transport via vectoral Co-A coupling) | ATP [cytosol] + CoA [cytosol] + H+ [extracellular space] + tetradecenoate [extracellular space] → PPi [cytosol] + H+ [cytosol] + AMP [cytosol] + Tetradecenoyl-CoA [cytosol] | several | 6.2.1.3 | NZ_CP042582_1_3287269_3285674 | -
fatty-acid-CoA ligase (hexadecanoate transport via vectoral Co-A coupling) | ATP [cytosol] + CoA [cytosol] + H+ [extracellular space] + Palmitate [extracellular space] → PPi [cytosol] + 2 H+ [cytosol] + AMP [cytosol] + Palmitoyl-CoA [cytosol] | several | 6.2.1.3 | NZ_CP042582_1_3287269_3285674 | -
fatty-acid-CoA ligase (hexadecenoate transport via vectoral Co-A coupling) | ATP [cytosol] + CoA [cytosol] + H+ [extracellular space] + hexadecenoate [extracellular space] → PPi [cytosol] + H+ [cytosol] + AMP [cytosol] + Hexadecenoyl-CoA [cytosol] | several | 6.2.1.3 | NZ_CP042582_1_3287269_3285674 | -
fatty-acid-CoA ligase (octadecanoate transport via vectoral Co-A coupling) | ATP [cytosol] + CoA [cytosol] + H+ [extracellular space] + ocdca [extracellular space] → PPi [cytosol] + 2 H+ [cytosol] + AMP [cytosol] + strcoa [cytosol] | several | 6.2.1.3 | NZ_CP042582_1_3287269_3285674 | -
fatty-acid-CoA ligase (octadecenoate transport via vectoral Co-A coupling) | ATP [cytosol] + CoA [cytosol] + H+ [extracellular space] + octadecenoate [extracellular space] → PPi [cytosol] + H+ [cytosol] + AMP [cytosol] + Octadecenoyl-CoA [cytosol] | several | 6.2.1.3 | NZ_CP042582_1_3287269_3285674 | -
fatty-acid-CoA ligase (hexanoate transport via vectoral Co-A coupling) | ATP [cytosol] + CoA [cytosol] + H+ [extracellular space] + Hexanoate [extracellular space] → PPi [cytosol] + 2 H+ [cytosol] + AMP [cytosol] + Hexanoyl-CoA [cytosol] | several | 6.2.1.3 | NZ_CP042582_1_3287269_3285674 | -
fatty-acid-CoA ligase (octanoate transport via vectoral Co-A coupling) | ATP [cytosol] + CoA [cytosol] + H+ [extracellular space] + octanoate [extracellular space] → PPi [cytosol] + 2 H+ [cytosol] + AMP [cytosol] + Octanoyl-CoA [cytosol] | several | 6.2.1.3 | NZ_CP042582_1_3287269_3285674 | -
octanoyl-CoA ligase | ATP + CoA + octanoate → PPi + H+ + AMP + Octanoyl-CoA | cytosol | 6.2.1.3 | NZ_CP042582_1_3287269_3285674 | -
fatty-acid--CoA ligase (octadecynoate) | ATP + CoA + octadecynoate → PPi + AMP + Octadecynoyl-CoA | cytosol | 6.2.1.3 | NZ_CP042582_1_3287269_3285674 | -
acyl-coenzyme A ligase | ATP + CoA + ocdca → PPi + H+ + AMP + strcoa | cytosol | 6.2.1.3 | NZ_CP042582_1_3287269_3285674 | -
acyl-coenzyme A ligase | ATP + CoA + ddca → PPi + H+ + AMP + Lauroyl-CoA | cytosol | 6.2.1.3 | NZ_CP042582_1_3287269_3285674 | -
fatty-acid--CoA ligase (decanoate), peroxisomal | ATP + CoA + Decanoate → PPi + H+ + AMP + Decanoyl-CoA | cytosol | 6.2.1.3 | NZ_CP042582_1_3287269_3285674 | -
fatty-acid--CoA ligase (Iso-C16:1) | ATP + CoA + Fatty acid (Iso-C16:1) ⇌ PPi + H+ + AMP + Iso-C16:1 CoA | cytosol | 6.2.1.3 | NZ_CP042582_1_3287269_3285674 | -
fatty-acid--CoA ligase (anteiso-C17:1) | ATP + CoA + Fatty acid (Anteiso-C17:1) ⇌ PPi + H+ + AMP + Anteiso-C17:1 CoA | cytosol | 6.2.1.3 | NZ_CP042582_1_3287269_3285674 | -
fatty-acid--CoA ligase (Iso-C17:1) | ATP + CoA + Fatty acid (Iso-C17:1) ⇌ PPi + H+ + AMP + Iso-C17:1 CoA | cytosol | 6.2.1.3 | NZ_CP042582_1_3287269_3285674 | -
fatty-acid--CoA ligase (Iso-C14:0) | ATP + CoA + fa1 → PPi + AMP + Iso-C14:0 CoA | cytosol | 6.2.1.3 | NZ_CP042582_1_3287269_3285674 | -
fatty-acid--CoA ligase (anteiso-C15:0) | ATP + CoA + fa4 → PPi + AMP + Anteiso-C15:0 CoA | cytosol | 6.2.1.3 | NZ_CP042582_1_3287269_3285674 | -
fatty-acid--CoA ligase (Iso-C15:0) | ATP + CoA + fa3 → PPi + AMP + Iso-C15:0 CoA | cytosol | 6.2.1.3 | NZ_CP042582_1_3287269_3285674 | -
fatty-acid--CoA ligase (Iso-C16:0) | ATP + CoA + fa6 → PPi + AMP + Iso-C16:0 CoA | cytosol | 6.2.1.3 | NZ_CP042582_1_3287269_3285674 | -
fatty-acid--CoA ligase (Iso-C17:0) | ATP + CoA + fa11 → PPi + AMP + Iso-C17:0 CoA | cytosol | 6.2.1.3 | NZ_CP042582_1_3287269_3285674 | -
acyl coa transferase (c18:1(c9)) | ATP + CoA + Oleate → PPi + H+ + AMP + cis-octadec-9-enoyl-coa | cytosol | 6.2.1.3 | NZ_CP042582_1_3287269_3285674 | -
4-Methyl-2-oxopentanoate decarboxylase | H+ + 4MOP → CO2 + 3-Methylbutanal | cytosol | 4.1.1.1 | - | -

Genes: NZ_CP042582_1_1011603_1009966, NZ_CP042582_1_1336927_1335323, NZ_CP042582_1_1374191_1375942, NZ_CP042582_1_2147610_2146015, NZ_CP042582_1_2844001_2845590, NZ_CP042582_1_2492774_2493724, NZ_CP042582_1_3287269_3285674